Organism: Trichosporon asahii var. asahii CBS 8904. Proteins placed by automatic annotation (unreviewed entries).

Sub-pathway: S-adenosyl-L-methionine from L-methionine
Step 1 of 1: methionine adenosyltransferase (EC 2.5.1.6). Genes: A1Q2_03687 (K1VR84)
  L-methionine + ATP + H2O = S-adenosyl-L-methionine + phosphate + diphosphate [RHEA:21080]

Not placed at a step:
Other members. Genes: A1Q2_04904 (K1VMV5)

Pathway: S-adenosyl-L-methionine biosynthesis (amino-acid biosynthesis) in Trichosporon asahii var. asahii CBS 8904.
